A KEGG organism pathway
Organism: Mycolicibacterium diernhoferi (Prokaryotes > Bacteria > Actinomycetota > Mycolicibacterium)
Projected from a reference pathway through KEGG orthologs, so not all of it need apply to this organism.

[Reactions]
Dolichyl phosphate D-mannose + [Protein]-L-serine => (Man)1 (Ser/Thr)1. Dolichyl phosphate D-mannose + [Protein]-L-serine <=> Dolichyl phosphate + G13027 (R07620, EC 2.4.1.109). Catalysed by dolichyl-phosphate-mannose-protein mannosyltransferase: K0O62_23375.

Name of this pathway: Mannose type O-glycan biosynthesis - Mycolicibacterium diernhoferi
KEGG pathway mdf00515
Class: Metabolism > Glycan biosynthesis and metabolism
